N(7)-methylguanine-tRNA biosynthesis in Francisella uliginis

Class: tRNA modification. Proteins placed by automatic annotation (unreviewed entries).

Member: tRNA (guanine(46)-N(7))-methyltransferase (EC 2.1.1.33). Genes: trmB (F7310_07720, A0A1L4BTV1)
  guanosine(46) in tRNA + S-adenosyl-L-methionine = N(7)-methylguanosine(46) in tRNA + S-adenosyl-L-homocysteine [RHEA:42708]
